Complex: Predicted complex IK-PQBP1-SMU1-UBL5 and others
Organism: Homo sapiens
Complex Portal accession: CPX-12602

Components:
- PQBP1 (Polyglutamine-binding protein 1, UniProt O60828)
- IK (Protein Red, UniProt Q13123)
- SMU1 (WD40 repeat-containing protein SMU1, UniProt Q2TAY7)
- UBL5 (Ubiquitin-like protein 5, UniProt Q9BZL1)
- WBP11 (WW domain-binding protein 11, UniProt Q9Y2W2)

hu.MAP: huMAP3_13674.1
Evidence: machine learning method evidence used in automatic assertion (ECO:0008004)